# Pavir.1NG010700 targets (part 11 of 12)

Organism: Panicum virgatum
Source: PlantRegMap

Genes with the motif in their promoter, continued:
Pavir.9NG242500 Pavir.1NG128700 Pavir.2KG527200 Pavir.7KG232800 Pavir.3NG059900 Pavir.4KG200500 Pavir.5NG407900 Pavir.9NG126600 Pavir.9KG536600 Pavir.8NG246200 Pavir.9KG547900 Pavir.6NG344000 Pavir.J679000 Pavir.2KG570800 Pavir.9KG580300 Pavir.9NG168900 Pavir.J401400 Pavir.2NG162200 Pavir.5KG269600 Pavir.1KG092300 Pavir.9NG663200 Pavir.9NG114100 Pavir.5KG547500 Pavir.7NG373500 Pavir.9NG627300
Pavir.6NG262800 Pavir.5KG753900 Pavir.5NG531600 Pavir.6NG197800 Pavir.9KG433700 Pavir.1NG300200 Pavir.3NG286600 Pavir.3KG194300 Pavir.8NG124300 Pavir.2NG221400 Pavir.8NG334000 Pavir.2NG509500 Pavir.3KG093400 Pavir.1KG153500 Pavir.2NG119500 Pavir.9NG547700 Pavir.5KG719700 Pavir.5KG720800 Pavir.8KG302400 Pavir.3KG496200 Pavir.8KG367700 Pavir.2KG058200 Pavir.1NG547300 Pavir.9NG717300 Pavir.2KG299600
Pavir.3KG369600 Pavir.2NG179400 Pavir.1NG410100 Pavir.1NG205200 Pavir.2NG500600 Pavir.9KG529000 Pavir.3NG322100 Pavir.5NG608800 Pavir.5KG712200 Pavir.5KG349400 Pavir.3NG275100 Pavir.9NG687200 Pavir.8NG092500 Pavir.J026900 Pavir.4NG065100 Pavir.4KG269200 Pavir.4KG304100 Pavir.9KG006800 Pavir.7KG233500 Pavir.1NG368700 Pavir.6NG121000 Pavir.4NG184200 Pavir.J189700 Pavir.9NG432900 Pavir.2KG141800
Pavir.9KG452400 Pavir.5NG453600 Pavir.J540400 Pavir.8KG055800 Pavir.1NG436300 Pavir.J425700 Pavir.J405300 Pavir.5NG440800 Pavir.2KG579900 Pavir.8NG269400 Pavir.2NG220400 Pavir.5NG167800 Pavir.5KG714100 Pavir.9NG104700 Pavir.1KG229400 Pavir.6NG233300 Pavir.6NG310200 Pavir.1NG112000 Pavir.4KG241600 Pavir.9KG408800 Pavir.5KG261900 Pavir.1NG351100 Pavir.5KG043100 Pavir.1KG175600 Pavir.4NG012400
Pavir.4KG153400 Pavir.9NG190600 Pavir.1KG307900 Pavir.1KG481700 Pavir.9KG593900 Pavir.4KG124100 Pavir.9NG826800 Pavir.1KG256400 Pavir.J070600 Pavir.3KG372000 Pavir.7KG282700 Pavir.9NG367800 Pavir.9NG659000 Pavir.1NG147900 Pavir.8KG320200 Pavir.5KG295500 Pavir.8KG371500 Pavir.8NG035200 Pavir.2KG489300 Pavir.7NG090200 Pavir.J414000 Pavir.7KG080300 Pavir.5KG528300 Pavir.9NG582900 Pavir.3KG002500
Pavir.9KG117200 Pavir.5NG327700 Pavir.7NG382300 Pavir.3NG294700 Pavir.J791000 Pavir.5NG029600 Pavir.2KG115000 Pavir.6NG070100 Pavir.J312600 Pavir.1KG037900 Pavir.2KG081700 Pavir.7KG040200 Pavir.J424400 Pavir.1KG466900 Pavir.3KG442900 Pavir.6NG274800 Pavir.1KG555400 Pavir.J224500 Pavir.6NG187000 Pavir.5KG154100 Pavir.5KG072900 Pavir.6NG021400 Pavir.9NG395300 Pavir.1KG490400 Pavir.9NG194300
Pavir.1NG204800 Pavir.5NG485500 Pavir.9KG401500 Pavir.8NG009400 Pavir.5KG422700 Pavir.9NG367700 Pavir.5KG641000 Pavir.2NG353900 Pavir.8KG023300 Pavir.7NG376600 Pavir.J494300 Pavir.6KG039200 Pavir.2NG469000 Pavir.2KG112400 Pavir.7KG162300 Pavir.2NG290600 Pavir.7NG086400 Pavir.3KG412900 Pavir.3KG039600 Pavir.7KG329500 Pavir.3KG367300 Pavir.1NG112400 Pavir.J067700 Pavir.5KG035400 Pavir.2KG580000
Pavir.4NG245500 Pavir.2NG127100 Pavir.2KG235200 Pavir.9KG474400 Pavir.8KG061600 Pavir.3NG217100 Pavir.5NG111000 Pavir.5KG035600 Pavir.6NG290100 Pavir.3NG078100 Pavir.9NG148700 Pavir.5KG149100 Pavir.2NG053800 Pavir.1KG224300 Pavir.9NG090100 Pavir.6KG233800 Pavir.2NG506400 Pavir.4KG109700 Pavir.3KG050100 Pavir.9KG057200 Pavir.2NG061200 Pavir.9NG371000 Pavir.5NG407800 Pavir.5KG156600 Pavir.1KG411300
Pavir.9KG632400 Pavir.9KG547300 Pavir.5NG546000 Pavir.2KG266100 Pavir.7KG134800 Pavir.3NG045200 Pavir.J318600 Pavir.6NG052700 Pavir.3NG260900 Pavir.2KG095000 Pavir.J126000 Pavir.6NG227800 Pavir.9NG403400 Pavir.9NG778000 Pavir.4KG344200 Pavir.J629400 Pavir.9NG679900 Pavir.9KG331700 Pavir.7NG012000 Pavir.8NG259100 Pavir.J617800 Pavir.3KG109000 Pavir.1NG374100 Pavir.9NG469900 Pavir.2NG271700
Pavir.2KG264100 Pavir.3KG105600 Pavir.5KG004900 Pavir.2NG443800 Pavir.1KG154000 Pavir.4NG043600 Pavir.9KG396500 Pavir.4NG161600 Pavir.2NG109400 Pavir.3NG040800 Pavir.5KG071500 Pavir.9KG544400 Pavir.3NG286500 Pavir.9NG340500 Pavir.4KG197500 Pavir.9NG826500 Pavir.J535900 Pavir.9KG095500 Pavir.8KG122800 Pavir.7KG228200 Pavir.5KG471600 Pavir.7KG201600 Pavir.8KG062100 Pavir.J474500 Pavir.6NG163000
Pavir.9NG332700 Pavir.9NG501000 Pavir.J501000 Pavir.4KG112300 Pavir.9KG176400 Pavir.9KG532700 Pavir.1KG006200 Pavir.5NG254200 Pavir.9KG370200 Pavir.9NG122100 Pavir.3KG557700 Pavir.7NG227600 Pavir.8KG174200 Pavir.1KG488500 Pavir.3KG114000 Pavir.3NG175100 Pavir.8KG200400 Pavir.1NG299100 Pavir.2NG331000 Pavir.7KG285700 Pavir.3KG417100 Pavir.9NG189400 Pavir.9KG120100 Pavir.1NG118600 Pavir.1KG179400
Pavir.6KG189300 Pavir.4NG021400 Pavir.8KG280100 Pavir.1NG074900 Pavir.7NG410600 Pavir.J482300 Pavir.9KG130400 Pavir.7KG290300 Pavir.2KG190600 Pavir.1KG555100 Pavir.2KG207300 Pavir.7KG370500 Pavir.5NG493900 Pavir.8NG098100 Pavir.4KG375500 Pavir.3KG525300 Pavir.4KG381600 Pavir.5KG593600 Pavir.5NG154800 Pavir.J612100 Pavir.7KG252200 Pavir.5KG713000 Pavir.J234100 Pavir.7NG078800 Pavir.5NG614500
Pavir.2KG019100 Pavir.9KG137000 Pavir.J659800 Pavir.J078800 Pavir.9KG254000 Pavir.1NG321500 Pavir.5KG012700 Pavir.6NG061400 Pavir.4NG008100 Pavir.2NG149500 Pavir.2NG578400 Pavir.6KG279600 Pavir.6KG116100 Pavir.7KG394400 Pavir.7KG220600 Pavir.1NG021800 Pavir.8NG141300 Pavir.5KG596500 Pavir.6KG233100 Pavir.3KG174900 Pavir.J494800 Pavir.8NG305900 Pavir.9KG114400 Pavir.6KG295400 Pavir.5KG604200
Pavir.9NG632000 Pavir.3NG285700 Pavir.J005900 Pavir.2NG593700 Pavir.3KG367400 Pavir.3KG201800 Pavir.1KG333200 Pavir.4NG038800 Pavir.7KG104300 Pavir.7KG193500 Pavir.2NG566600 Pavir.5NG470500 Pavir.3KG262000 Pavir.3KG253800 Pavir.J283200 Pavir.7NG027900 Pavir.1NG191000 Pavir.9KG342000 Pavir.5KG565400 Pavir.2NG490000 Pavir.J352600 Pavir.9KG372700 Pavir.2NG038400 Pavir.4NG066800 Pavir.1KG361800
Pavir.3KG236800 Pavir.6NG299500 Pavir.9KG023700 Pavir.3NG125400 Pavir.4KG183700 Pavir.1KG220800 Pavir.1NG530400 Pavir.7KG011700 Pavir.2NG059900 Pavir.3KG006800 Pavir.2KG147100 Pavir.9KG257500 Pavir.5NG002300 Pavir.J097800 Pavir.1NG159000 Pavir.9KG320500 Pavir.6NG046800 Pavir.6NG344300 Pavir.8KG310700 Pavir.5NG503700 Pavir.9KG109600 Pavir.2NG167700 Pavir.1KG067900 Pavir.7NG347500 Pavir.3NG051000
Pavir.1KG213100 Pavir.2KG091200 Pavir.1NG536500 Pavir.5KG537200 Pavir.4KG052300 Pavir.5NG389500 Pavir.3KG067700 Pavir.5KG104300 Pavir.9KG522800 Pavir.3KG091400 Pavir.5KG705100 Pavir.5NG140400 Pavir.1NG141500 Pavir.7KG432500 Pavir.3NG199000 Pavir.2NG278200 Pavir.5KG003900 Pavir.6NG038700 Pavir.7KG389900 Pavir.9KG600400 Pavir.8NG248600 Pavir.2KG408100 Pavir.4NG209600 Pavir.4KG145800 Pavir.9NG352400
Pavir.5NG300800 Pavir.J409400 Pavir.5KG758200 Pavir.8KG319300 Pavir.8NG045100 Pavir.9NG787200 Pavir.3NG257600 Pavir.6KG260000 Pavir.9NG434200 Pavir.9KG289700 Pavir.9NG821000 Pavir.9NG309100 Pavir.2NG638100 Pavir.5NG147700 Pavir.7KG026000 Pavir.J297700 Pavir.5KG126200 Pavir.6NG331600 Pavir.4KG047700 Pavir.9KG130300 Pavir.6KG109400 Pavir.5NG123600 Pavir.5KG772500 Pavir.2NG026400 Pavir.4KG399800
Pavir.5NG354200 Pavir.5NG379700 Pavir.1NG280700 Pavir.7KG280800 Pavir.7KG014700 Pavir.3KG547500 Pavir.2KG032900 Pavir.6KG246300 Pavir.1KG467800 Pavir.2NG184400 Pavir.5KG768600 Pavir.4NG028600 Pavir.5NG153000 Pavir.1KG113100 Pavir.3NG189300 Pavir.1NG524700 Pavir.5NG508700 Pavir.9KG400400 Pavir.6NG267200 Pavir.3NG252200 Pavir.1KG224100 Pavir.5KG385200 Pavir.2NG023500 Pavir.8KG063700 Pavir.5KG522300
Pavir.3NG013500 Pavir.1NG536200 Pavir.2KG131200 Pavir.1NG451500 Pavir.9KG557200 Pavir.9KG430000 Pavir.5NG601300 Pavir.3NG285000 Pavir.8KG082200 Pavir.3KG472900 Pavir.J519600 Pavir.8NG030500 Pavir.1KG096100 Pavir.5KG126600 Pavir.2NG597400 Pavir.J008500 Pavir.J321800 Pavir.3KG160000 Pavir.7KG260100 Pavir.8NG118000 Pavir.4KG161600 Pavir.5KG380600 Pavir.6KG238900 Pavir.1KG534100 Pavir.9KG310900
Pavir.J253600 Pavir.4KG062300 Pavir.5NG280000 Pavir.1NG068900 Pavir.5NG329100 Pavir.9KG003000 Pavir.J451400 Pavir.5NG498300 Pavir.2KG232700 Pavir.J080300 Pavir.6KG411700 Pavir.5KG153200 Pavir.1KG363400 Pavir.1NG461100 Pavir.3KG173500 Pavir.9NG726100 Pavir.9NG092600 Pavir.J472300 Pavir.4KG230400 Pavir.1KG417000 Pavir.5KG507300 Pavir.9KG249900 Pavir.4NG122100 Pavir.9KG181900 Pavir.3KG320500
Pavir.6KG104500 Pavir.7NG053400 Pavir.J188600 Pavir.2KG012100 Pavir.5KG477000 Pavir.8KG031900 Pavir.7NG291900 Pavir.6KG382300 Pavir.8KG093700 Pavir.9NG109400 Pavir.2NG355800 Pavir.7NG219900 Pavir.2KG145800 Pavir.5KG242300 Pavir.5KG217800 Pavir.1KG123400 Pavir.3NG269100 Pavir.4KG331400 Pavir.1NG338600 Pavir.6KG131900 Pavir.9KG435000 Pavir.2KG188600 Pavir.3NG241800 Pavir.9NG309200 Pavir.8KG000200
Pavir.J709000 Pavir.7NG238300 Pavir.2NG214800 Pavir.1KG419300 Pavir.1NG425800 Pavir.9KG496400 Pavir.9NG708000 Pavir.J346000 Pavir.9KG552700 Pavir.1NG105700 Pavir.5KG734500 Pavir.8NG101300 Pavir.1KG427000 Pavir.6KG252200 Pavir.7KG052700 Pavir.9KG414800 Pavir.9KG292500 Pavir.5KG397300 Pavir.5KG046300 Pavir.8KG179300 Pavir.9NG517500 Pavir.8KG016800 Pavir.2KG434900 Pavir.5KG415300 Pavir.9NG568800
Pavir.2NG095900 Pavir.5NG315200 Pavir.5KG406700 Pavir.3NG140400 Pavir.8NG227000 Pavir.9KG138100 Pavir.1KG276600 Pavir.6KG056400 Pavir.3NG188300 Pavir.8NG238100 Pavir.3NG073700 Pavir.4KG117300 Pavir.3KG310900 Pavir.4NG336200 Pavir.3KG480200 Pavir.4KG303900 Pavir.9NG334700 Pavir.J741300 Pavir.5NG247300 Pavir.9NG494000 Pavir.2NG412900 Pavir.2KG434700 Pavir.5KG048700 Pavir.5KG411100 Pavir.7NG229000
Pavir.5KG312100 Pavir.9NG786300 Pavir.7KG056000 Pavir.5KG125200 Pavir.7KG047000 Pavir.2NG516800 Pavir.7NG276200 Pavir.7NG174400 Pavir.8NG104100 Pavir.7KG199700 Pavir.1NG130300 Pavir.8NG037800 Pavir.5KG569300 Pavir.5NG146500 Pavir.9KG315600 Pavir.5KG505400 Pavir.5NG439700 Pavir.9NG832700 Pavir.7KG041400 Pavir.6NG265000 Pavir.7KG257700 Pavir.4NG330900 Pavir.3KG418700 Pavir.7NG074700 Pavir.2NG616700
Pavir.2KG592900 Pavir.J421300 Pavir.4NG290400 Pavir.5KG377100 Pavir.5NG625100 Pavir.1NG133200 Pavir.5KG135600 Pavir.3KG357600 Pavir.9NG697900 Pavir.4NG108600 Pavir.6KG376700 Pavir.3KG346500 Pavir.2KG001400 Pavir.5NG073300 Pavir.2NG527800 Pavir.3KG259800 Pavir.5KG192100 Pavir.3KG091500 Pavir.8KG109300 Pavir.1KG167300 Pavir.9KG524700 Pavir.8NG347700 Pavir.9NG467400 Pavir.3KG046900 Pavir.J089700
Pavir.1KG484900 Pavir.8NG020000 Pavir.7KG350200 Pavir.7KG297100 Pavir.9NG629600 Pavir.3KG556600 Pavir.7NG204900 Pavir.5NG362400 Pavir.9KG392600 Pavir.J528300 Pavir.3KG387500 Pavir.9KG519000 Pavir.9NG165400 Pavir.2NG159600 Pavir.3NG110400 Pavir.3KG285600 Pavir.1KG410700 Pavir.J291700 Pavir.5KG746600 Pavir.1NG284800 Pavir.1KG460700 Pavir.2NG054500 Pavir.8NG056000 Pavir.J504500 Pavir.5KG759900
Pavir.3NG253500 Pavir.9NG639200 Pavir.5NG124700 Pavir.1KG429300 Pavir.9NG084700 Pavir.9NG813000 Pavir.3NG217000 Pavir.1KG267900 Pavir.9NG075700 Pavir.1KG496800 Pavir.J147300 Pavir.5KG534600 Pavir.8NG077800 Pavir.3KG391300 Pavir.J722200 Pavir.9NG672200 Pavir.7KG363400 Pavir.8KG048200 Pavir.5NG403000 Pavir.6NG346200 Pavir.9NG761000 Pavir.9KG264400 Pavir.5NG055200 Pavir.5KG467400 Pavir.1NG358600
Pavir.8KG294800 Pavir.7NG223200 Pavir.9KG075200 Pavir.1KG473100 Pavir.J699700 Pavir.4KG023100 Pavir.9NG850600 Pavir.5KG681400 Pavir.9KG203500 Pavir.1KG549700 Pavir.5NG192500 Pavir.1NG546700 Pavir.9NG749800 Pavir.7NG395400 Pavir.9NG706800 Pavir.8KG222600 Pavir.2NG145500 Pavir.9NG633100 Pavir.9NG680400 Pavir.4KG196000 Pavir.7KG041300 Pavir.6NG179200 Pavir.5KG067000 Pavir.5NG021200 Pavir.7KG173300
Pavir.6NG155400 Pavir.9NG378000 Pavir.2NG547500 Pavir.8KG069100 Pavir.8NG056300 Pavir.6NG084200 Pavir.5NG074300 Pavir.7NG236300 Pavir.9NG643200 Pavir.5NG283100 Pavir.2KG439500 Pavir.1NG437700 Pavir.J382700 Pavir.9NG778300 Pavir.2NG551700 Pavir.5KG419400 Pavir.1KG268300 Pavir.1NG413400 Pavir.7NG104300 Pavir.2NG573900 Pavir.1KG374600 Pavir.5KG715000 Pavir.8NG112500 Pavir.2KG261200 Pavir.2KG049500
Pavir.2NG003800 Pavir.9KG593800 Pavir.4NG170800 Pavir.J400500 Pavir.J287500 Pavir.6KG353100 Pavir.9KG425800 Pavir.5KG455900 Pavir.5KG712500 Pavir.2KG149400 Pavir.1KG250800 Pavir.5KG643100 Pavir.1NG291000 Pavir.2KG036300 Pavir.1KG149900 Pavir.3KG199200 Pavir.8NG223000 Pavir.2KG262700 Pavir.6KG334000 Pavir.2NG621600 Pavir.3NG190500 Pavir.2NG149700 Pavir.7NG377500 Pavir.3KG054600 Pavir.2NG472500
Pavir.3NG287500 Pavir.1KG180900 Pavir.9NG224300 Pavir.2NG081400 Pavir.2NG392500 Pavir.4KG158900 Pavir.3NG079200 Pavir.1NG054900 Pavir.7KG004500 Pavir.8NG195500 Pavir.2KG376400 Pavir.1KG503000 Pavir.4KG101700 Pavir.3KG279500 Pavir.9NG708600 Pavir.7NG137600 Pavir.3KG009600 Pavir.5NG169000 Pavir.9NG400400 Pavir.9KG492700 Pavir.9NG743300 Pavir.3NG011900 Pavir.1NG479600 Pavir.2NG290800 Pavir.8NG122900
Pavir.J264000 Pavir.4KG077700 Pavir.1KG376800 Pavir.7KG129300 Pavir.9KG212600 Pavir.3KG566200 Pavir.5NG645400 Pavir.5KG592900 Pavir.1NG402000 Pavir.3KG524500 Pavir.5NG539700 Pavir.6KG102800 Pavir.8NG288800 Pavir.7NG335300 Pavir.9NG169100 Pavir.5NG379000 Pavir.4KG104900 Pavir.5NG590200 Pavir.5KG440000 Pavir.4KG391300 Pavir.7KG212200 Pavir.6NG025300 Pavir.8KG060100 Pavir.J779900 Pavir.2KG357900
Pavir.4KG008100 Pavir.4NG303100 Pavir.9NG195400 Pavir.5KG488900 Pavir.1NG205900 Pavir.9NG153800 Pavir.9NG136900 Pavir.8NG338300 Pavir.8NG243300 Pavir.2KG072900 Pavir.3KG466800 Pavir.5KG732900 Pavir.J066700 Pavir.6NG097800 Pavir.5KG431100 Pavir.3KG205400 Pavir.7NG425900 Pavir.5NG144400 Pavir.9NG054700 Pavir.6NG179000 Pavir.4KG080200 Pavir.9KG538400 Pavir.5NG356300 Pavir.1NG210600 Pavir.6NG122000
Pavir.4KG217200 Pavir.3KG070200 Pavir.5KG105700 Pavir.5NG050800 Pavir.9NG094600 Pavir.2KG439300 Pavir.2KG407400 Pavir.3NG126600 Pavir.6NG158500 Pavir.6NG195500 Pavir.7KG306300 Pavir.2KG565000 Pavir.5NG003800 Pavir.3KG121100 Pavir.2NG582100 Pavir.3KG436800 Pavir.2NG349900 Pavir.1KG423700 Pavir.1KG500500 Pavir.8KG260700 Pavir.1KG531300 Pavir.2KG185900 Pavir.2KG349100 Pavir.9KG084100 Pavir.5KG139800
Pavir.9KG115200 Pavir.6KG071300 Pavir.5NG023900 Pavir.1KG058000 Pavir.9NG135800 Pavir.1KG071200 Pavir.9KG242200 Pavir.5KG298500 Pavir.5KG676900 Pavir.4NG057700 Pavir.2NG571300 Pavir.7NG315600 Pavir.5KG530800 Pavir.8KG250100 Pavir.9KG619500 Pavir.9KG239200 Pavir.5KG138000 Pavir.3NG084100 Pavir.2NG493900 Pavir.J523100 Pavir.9KG445300 Pavir.1NG287400 Pavir.2KG327500 Pavir.1NG312300 Pavir.2NG107900
Pavir.9NG144100 Pavir.9KG084400 Pavir.3KG068300 Pavir.5KG683300 Pavir.5KG054100 Pavir.4KG146200 Pavir.7KG246900 Pavir.3NG275600 Pavir.6NG257800 Pavir.1NG102500 Pavir.1NG382400 Pavir.3KG195300 Pavir.5KG349600 Pavir.5NG646300 Pavir.2NG085600 Pavir.5KG352900 Pavir.6KG379900 Pavir.4NG229300 Pavir.6NG126800 Pavir.5NG436300 Pavir.8NG101100 Pavir.4KG148800 Pavir.6NG121700 Pavir.J622000 Pavir.1KG076900
Pavir.9KG473500 Pavir.7NG315900 Pavir.9KG142800 Pavir.3KG132400 Pavir.9NG342600 Pavir.9KG065400 Pavir.1NG223300 Pavir.7KG382000 Pavir.6NG364800 Pavir.9KG184200 Pavir.5NG086600 Pavir.5NG168900 Pavir.1NG305900 Pavir.9NG833100 Pavir.2KG568300 Pavir.2NG136300 Pavir.7NG008500 Pavir.9KG259500 Pavir.6NG302000 Pavir.1NG413300 Pavir.2KG280300 Pavir.9NG318500 Pavir.9NG582700 Pavir.1KG325600 Pavir.8KG180500
Pavir.2KG050400 Pavir.4NG252000 Pavir.1KG240200 Pavir.4NG020300 Pavir.1KG505500 Pavir.9NG670800 Pavir.7NG194300 Pavir.3NG180700 Pavir.3KG226600 Pavir.3KG410300 Pavir.8NG152800 Pavir.9NG680100 Pavir.9KG404100 Pavir.9NG582600 Pavir.2KG484600 Pavir.1NG280000 Pavir.6KG179500 Pavir.7NG438600 Pavir.3NG040400 Pavir.8KG217800 Pavir.7KG414700 Pavir.1KG553900 Pavir.2NG436200 Pavir.8NG073900 Pavir.3NG244400
Pavir.2NG634700 Pavir.2NG434700 Pavir.8KG391700 Pavir.1KG017600 Pavir.6KG170900 Pavir.J290300 Pavir.7NG256800 Pavir.J520400 Pavir.2NG429600 Pavir.4NG267700 Pavir.6NG294000 Pavir.6NG085800 Pavir.3NG213100 Pavir.6NG339700 Pavir.1KG077100 Pavir.7NG251600 Pavir.5KG723100 Pavir.9KG439600 Pavir.8NG105300 Pavir.3KG464000 Pavir.8NG311100 Pavir.5NG065200 Pavir.9NG052700 Pavir.8KG323100 Pavir.3KG120900
Pavir.J670200 Pavir.J533700 Pavir.7KG195500 Pavir.5NG646500 Pavir.5KG106200 Pavir.2NG264500 Pavir.2KG423300 Pavir.7NG388000 Pavir.8NG072000 Pavir.3KG415900 Pavir.2NG017300 Pavir.1KG139500 Pavir.3NG116200 Pavir.7NG356200 Pavir.9KG646400 Pavir.J715300 Pavir.9NG073600 Pavir.4NG340400 Pavir.3NG309300 Pavir.5KG183000 Pavir.2KG101200 Pavir.3KG143000 Pavir.J047700 Pavir.6NG226100 Pavir.8KG097800
Pavir.3KG551300 Pavir.9NG583000 Pavir.1KG371900 Pavir.9NG410300 Pavir.5KG341800 Pavir.J262500 Pavir.5KG520300 Pavir.9KG022600 Pavir.9KG595000 Pavir.6KG172000 Pavir.1KG218000 Pavir.5NG400700 Pavir.2KG011000 Pavir.6KG278300 Pavir.3KG570900 Pavir.1KG162800 Pavir.6NG141200 Pavir.7NG389100 Pavir.6KG050700 Pavir.5NG256800 Pavir.4NG147100 Pavir.9KG310300 Pavir.3KG569500 Pavir.4NG319900 Pavir.5NG270900
Pavir.2KG218200 Pavir.7KG186800 Pavir.3KG415700 Pavir.6KG281600 Pavir.7NG167100 Pavir.3KG481600 Pavir.3KG024000 Pavir.5KG081600 Pavir.5KG050100 Pavir.1NG316500 Pavir.5KG609300 Pavir.J394400 Pavir.9NG350000 Pavir.3KG485400 Pavir.2KG057200 Pavir.5KG358300 Pavir.5NG110800 Pavir.1NG493100 Pavir.6NG168900 Pavir.6KG243200 Pavir.9NG734300 Pavir.8KG035500 Pavir.1NG214800 Pavir.7KG243100 Pavir.J502400
Pavir.5KG071200 Pavir.5NG491100 Pavir.J190300 Pavir.8NG251400 Pavir.5NG511200 Pavir.9NG841400 Pavir.6KG025500 Pavir.2NG295200 Pavir.6NG039200 Pavir.1KG285400 Pavir.2KG449600 Pavir.1KG142900 Pavir.7NG309000 Pavir.J459400 Pavir.2KG582900 Pavir.5KG140000 Pavir.5KG079900 Pavir.5KG660700 Pavir.8NG282700 Pavir.9KG634300 Pavir.1KG397700 Pavir.5KG595200 Pavir.3NG204200 Pavir.J741100 Pavir.7KG259800
Pavir.9KG304000 Pavir.9KG193600 Pavir.2NG194300 Pavir.3NG176100 Pavir.6NG140700 Pavir.7KG044700 Pavir.J273300 Pavir.6NG034800 Pavir.9KG503200 Pavir.J504700 Pavir.5NG171400 Pavir.5NG326400 Pavir.9KG644700 Pavir.J780900 Pavir.J568100 Pavir.J164600 Pavir.2KG130300 Pavir.9NG096100 Pavir.7KG082000 Pavir.6KG133300 Pavir.1KG163800 Pavir.4NG145400 Pavir.5NG227900 Pavir.9KG361300 Pavir.9NG113800
Pavir.2KG080200 Pavir.2KG312900 Pavir.3KG381100 Pavir.7NG067200 Pavir.5NG428300 Pavir.5NG484600 Pavir.7NG063700 Pavir.J689800 Pavir.9KG373000 Pavir.2KG439200 Pavir.5NG293700 Pavir.J341300 Pavir.6NG083000 Pavir.J401700 Pavir.7KG065100 Pavir.J603400 Pavir.3NG226500 Pavir.5NG377500 Pavir.2NG516200 Pavir.9NG117800 Pavir.9NG334800 Pavir.1NG091500 Pavir.2KG399200 Pavir.2NG419900 Pavir.7KG246800
Pavir.3KG533700 Pavir.4KG261900 Pavir.7KG188100 Pavir.4KG324500 Pavir.2NG102100 Pavir.3KG421400 Pavir.1NG291900 Pavir.1NG372800 Pavir.1NG456600 Pavir.1KG550300 Pavir.2NG339400 Pavir.J346900 Pavir.3KG049500 Pavir.9NG354100 Pavir.5KG320400 Pavir.8NG120900 Pavir.6KG238000 Pavir.5KG552400 Pavir.5KG411300 Pavir.J544000 Pavir.2NG439800 Pavir.8KG311800 Pavir.3KG315200 Pavir.5NG044300 Pavir.9KG337100
Pavir.1NG499100 Pavir.6NG023900 Pavir.7KG174100 Pavir.6NG042000 Pavir.9NG086800 Pavir.J769000 Pavir.9NG826400 Pavir.4NG273100 Pavir.2NG178000 Pavir.J041400 Pavir.4KG228000 Pavir.J462100 Pavir.1KG418300 Pavir.J673800 Pavir.4KG254000 Pavir.5NG212900 Pavir.7KG134600 Pavir.8KG116600 Pavir.3NG095200 Pavir.5KG508000 Pavir.8KG118900 Pavir.5KG469100 Pavir.2KG504800 Pavir.J401800 Pavir.6KG325000
Pavir.9NG766000 Pavir.4NG337600 Pavir.3KG249700 Pavir.2KG076300 Pavir.9KG451000 Pavir.J713100 Pavir.5KG553700 Pavir.J655900 Pavir.2NG551900 Pavir.9NG655800 Pavir.6NG368600 Pavir.5KG600300 Pavir.2NG067600 Pavir.2KG122400 Pavir.8KG075400 Pavir.2KG108200 Pavir.7KG292800 Pavir.2NG109700 Pavir.4NG137600 Pavir.2KG511800 Pavir.3KG008300 Pavir.5KG045800 Pavir.4NG039600 Pavir.5KG286300 Pavir.5KG708600
Pavir.5NG403800 Pavir.2NG044400 Pavir.7KG286000 Pavir.3NG269400 Pavir.9NG791100 Pavir.5KG327800 Pavir.3NG138100 Pavir.3KG253700 Pavir.8KG260200 Pavir.5NG613900 Pavir.J766400 Pavir.2NG587400 Pavir.9NG649100 Pavir.3KG363500 Pavir.1KG449300 Pavir.4KG320900 Pavir.5NG132500 Pavir.3KG340100 Pavir.9KG519300 Pavir.9KG621400 Pavir.7NG130900 Pavir.5NG256000 Pavir.9NG573500 Pavir.6NG291400 Pavir.6NG298500
Pavir.6NG346100 Pavir.J054600 Pavir.4NG181200 Pavir.2NG244600 Pavir.6NG366500 Pavir.1NG307300 Pavir.2NG427400 Pavir.4KG078500 Pavir.3KG490300 Pavir.3NG072300 Pavir.1NG388500 Pavir.1KG461000 Pavir.7NG367400 Pavir.4KG151800 Pavir.5KG770300 Pavir.3KG326200 Pavir.4KG107400 Pavir.J779400 Pavir.7KG378600 Pavir.8NG061800 Pavir.6KG087400 Pavir.9KG487300 Pavir.5NG048300 Pavir.9NG224600 Pavir.6KG359200
Pavir.3NG217500 Pavir.6KG173900 Pavir.6KG170400 Pavir.9NG273100 Pavir.4KG142300 Pavir.5KG436500 Pavir.6NG362900 Pavir.9KG246000 Pavir.6KG191700 Pavir.5KG153100 Pavir.1KG009200 Pavir.3NG145200 Pavir.9NG726300 Pavir.4NG298300 Pavir.1KG224800 Pavir.9KG352500 Pavir.6NG154100 Pavir.1NG223600 Pavir.1KG335500 Pavir.4KG350100 Pavir.5NG138800 Pavir.7NG164900 Pavir.J619200 Pavir.4NG265000 Pavir.3KG172100
Pavir.7NG392900 Pavir.9KG217200 Pavir.9KG637200 Pavir.8KG214400 Pavir.6NG252800 Pavir.J062300 Pavir.2NG347300 Pavir.1KG280000 Pavir.9NG777000 Pavir.2NG494700 Pavir.7KG269500 Pavir.5KG751300 Pavir.3NG127100 Pavir.5KG376300 Pavir.4NG234700 Pavir.2NG043400 Pavir.6KG338900 Pavir.5NG587500 Pavir.8NG200900 Pavir.8KG184500 Pavir.4NG126500 Pavir.5KG253200 Pavir.1KG091200 Pavir.7KG328400 Pavir.9NG088500
Pavir.4NG239500 Pavir.5KG280100 Pavir.5KG092800 Pavir.7KG239800 Pavir.2KG005600 Pavir.7NG110000 Pavir.1NG396900 Pavir.5NG521300 Pavir.6NG106600 Pavir.J614300 Pavir.3NG173300 Pavir.6NG149600 Pavir.2KG282300 Pavir.2NG138800 Pavir.6NG256600 Pavir.3KG149000 Pavir.7NG047700 Pavir.8NG244900 Pavir.8NG095500 Pavir.6KG410400 Pavir.5KG158900 Pavir.1KG456400 Pavir.2NG063700 Pavir.7KG272200 Pavir.1NG524200
Pavir.4KG205000 Pavir.5NG263300 Pavir.8NG244500 Pavir.1NG313100 Pavir.J315600 Pavir.3KG230700 Pavir.5KG131500 Pavir.3NG289800 Pavir.5NG337700 Pavir.3KG512900 Pavir.7NG435700 Pavir.J337400 Pavir.3NG240700 Pavir.4NG184800 Pavir.5NG438500 Pavir.J191600 Pavir.2NG061400 Pavir.5NG257200 Pavir.2KG124100 Pavir.1KG198700 Pavir.6NG187600 Pavir.1KG066000 Pavir.7KG311700 Pavir.9NG753000 Pavir.2NG042600
Pavir.2NG322000 Pavir.4KG210700 Pavir.6KG104400 Pavir.3NG199300 Pavir.3KG194400 Pavir.9NG158600 Pavir.9NG770800 Pavir.5KG506600 Pavir.6NG350700 Pavir.9KG530900 Pavir.2NG592500 Pavir.2KG468100 Pavir.7NG175500 Pavir.4KG375100 Pavir.1KG363100 Pavir.9NG556800 Pavir.9KG635100 Pavir.9KG116100 Pavir.3KG239300 Pavir.7KG033600 Pavir.7KG388800 Pavir.2KG018600 Pavir.4NG043900 Pavir.4NG057100 Pavir.9NG558700
Pavir.2NG173800 Pavir.7NG075800 Pavir.8KG277800 Pavir.J605800 Pavir.1NG078300 Pavir.9NG601400 Pavir.2NG530600 Pavir.3KG294300 Pavir.J473500 Pavir.2NG329300 Pavir.9KG167900 Pavir.J418200 Pavir.2KG479000 Pavir.5NG253500 Pavir.9NG827800 Pavir.5NG208300 Pavir.J400800 Pavir.2NG341100 Pavir.6KG345000 Pavir.8KG007000 Pavir.8NG010700 Pavir.J683400 Pavir.6KG194500 Pavir.1KG482600 Pavir.3NG242100
Pavir.9NG598500 Pavir.3KG001200 Pavir.3KG029600 Pavir.3KG460200 Pavir.7NG260100 Pavir.8NG024300 Pavir.2NG040300 Pavir.J266500 Pavir.2KG549200 Pavir.7NG029300 Pavir.3NG256800 Pavir.9NG103200 Pavir.1NG200200 Pavir.5KG155000 Pavir.3KG258500 Pavir.8NG043000 Pavir.J758300 Pavir.1KG544900 Pavir.9NG670500 Pavir.5KG703700 Pavir.8NG105900 Pavir.1KG483000 Pavir.J337500 Pavir.9NG791600 Pavir.5NG001100
Pavir.5KG257100 Pavir.9NG633700 Pavir.5KG363200 Pavir.9NG652000 Pavir.5KG042900 Pavir.5NG154300 Pavir.7NG081300 Pavir.1NG467800 Pavir.5NG421800 Pavir.7NG422000 Pavir.3NG048300 Pavir.3KG063700 Pavir.9NG812100 Pavir.2KG495400 Pavir.2NG087600 Pavir.9NG622900 Pavir.2KG591800 Pavir.J131100 Pavir.2NG588700 Pavir.3NG318800 Pavir.3NG297400 Pavir.5KG490400 Pavir.7NG363300 Pavir.8NG082900 Pavir.5NG579200
Pavir.5KG495100 Pavir.9NG493200 Pavir.9KG576900 Pavir.6NG220900 Pavir.3NG238900 Pavir.1KG163900 Pavir.5NG540300 Pavir.9KG562500 Pavir.4KG027200 Pavir.3KG041100 Pavir.5KG719000 Pavir.5KG325600 Pavir.9KG159300 Pavir.3KG554000 Pavir.4KG177600 Pavir.7NG288000 Pavir.3KG308600 Pavir.9KG340300 Pavir.3KG178700 Pavir.5KG224600 Pavir.7KG402700 Pavir.9KG392400 Pavir.2KG024800 Pavir.4NG331800 Pavir.5KG433500
Pavir.2KG410100 Pavir.5KG007500 Pavir.4KG150400 Pavir.7NG444400 Pavir.2NG541200 Pavir.3NG279800 Pavir.2NG127000 Pavir.8NG118300 Pavir.J219400 Pavir.1KG003000 Pavir.5NG419000 Pavir.2NG043000 Pavir.J695500 Pavir.4NG003600 Pavir.J437500 Pavir.2KG013600 Pavir.J146500 Pavir.3NG279600 Pavir.3NG102000 Pavir.9KG158500 Pavir.8KG205000 Pavir.2NG440600 Pavir.3KG483600 Pavir.9KG018800 Pavir.J730600
Pavir.6NG239400 Pavir.5KG694000 Pavir.8NG227200 Pavir.6KG125800 Pavir.6KG253400 Pavir.2KG389400 Pavir.7NG449300 Pavir.9NG490600 Pavir.6NG333800 Pavir.3KG500700 Pavir.3KG518400 Pavir.9KG242300 Pavir.2NG489200 Pavir.9NG208300 Pavir.1NG128300 Pavir.5NG238900 Pavir.2KG495300 Pavir.9KG447400 Pavir.9NG125200 Pavir.2KG515600 Pavir.9KG347300 Pavir.9NG540400 Pavir.7KG234400 Pavir.1NG413500 Pavir.3KG105000
Pavir.7NG117300 Pavir.6NG334800 Pavir.J742600 Pavir.5NG469200 Pavir.1KG488300 Pavir.4KG270000 Pavir.5KG179600 Pavir.2KG316400 Pavir.2KG071100 Pavir.1NG288400 Pavir.4KG362500 Pavir.8KG017800 Pavir.7KG099200 Pavir.8NG325700 Pavir.6KG065800 Pavir.4KG319300 Pavir.J278200 Pavir.9KG079800 Pavir.8KG131100 Pavir.8KG275400 Pavir.1KG028700 Pavir.2NG118500 Pavir.J507500 Pavir.4NG327400 Pavir.5KG201500
Pavir.3KG239500 Pavir.3NG282300 Pavir.3KG337900 Pavir.9NG479700 Pavir.4KG349100 Pavir.4NG029100 Pavir.7KG072200 Pavir.5KG049700 Pavir.5KG722100 Pavir.3KG436100 Pavir.J366600 Pavir.9NG667400 Pavir.5KG152300 Pavir.6NG240100 Pavir.1NG240100 Pavir.J606400 Pavir.6NG189800 Pavir.J706700 Pavir.2KG390800 Pavir.2NG378500 Pavir.J017900 Pavir.9NG069800 Pavir.5NG287000 Pavir.1KG033500 Pavir.7NG034000
Pavir.2NG492200 Pavir.2KG582500 Pavir.3KG431900 Pavir.5KG703200 Pavir.6NG227200 Pavir.5KG517000 Pavir.8KG101300 Pavir.7KG404600 Pavir.8NG240200 Pavir.2NG535000 Pavir.1NG477700 Pavir.1KG388000 Pavir.6NG167800 Pavir.J611200 Pavir.5NG639300 Pavir.4KG002700 Pavir.9NG726700 Pavir.9KG127900 Pavir.4KG406600 Pavir.5KG593500 Pavir.6KG380100 Pavir.9KG392200 Pavir.2KG100900 Pavir.3NG210000 Pavir.5KG615200
Pavir.2NG189900 Pavir.2NG594600 Pavir.3KG081500 Pavir.2NG498900 Pavir.J726300 Pavir.5KG486900 Pavir.9NG489100 Pavir.5NG239000 Pavir.1NG565400 Pavir.9NG514000 Pavir.J558200 Pavir.6NG162600 Pavir.7KG129700 Pavir.9KG533500 Pavir.2KG049300 Pavir.5NG177800 Pavir.7NG195100 Pavir.9NG477900 Pavir.J783500 Pavir.4NG064100 Pavir.9NG142800 Pavir.5KG557900 Pavir.9NG209200 Pavir.1KG314900 Pavir.5NG395500
Pavir.7KG046500 Pavir.7NG017700 Pavir.1KG144700 Pavir.9NG808700 Pavir.8KG285000 Pavir.9KG370500 Pavir.J439100 Pavir.1KG014200 Pavir.5NG472600 Pavir.9KG583200 Pavir.3KG466700 Pavir.5KG530700 Pavir.7KG203000 Pavir.7NG146300 Pavir.3KG041000 Pavir.9KG536100 Pavir.2NG556900 Pavir.J642900 Pavir.5KG084200 Pavir.6NG202500 Pavir.3KG210700 Pavir.J416700 Pavir.8NG165200 Pavir.1KG111700 Pavir.5NG261100
Pavir.1NG142600 Pavir.8KG095000 Pavir.4NG331900 Pavir.9KG578400 Pavir.9NG425600 Pavir.2NG366000 Pavir.8NG033900 Pavir.4NG281700 Pavir.5KG716300 Pavir.3NG241500 Pavir.1NG158600 Pavir.5KG345100 Pavir.4KG109900 Pavir.2KG121400 Pavir.6KG160400 Pavir.5KG161000 Pavir.9NG200700 Pavir.5KG166800 Pavir.6KG331000 Pavir.5KG224900 Pavir.5KG149900 Pavir.7KG332500 Pavir.6NG088200 Pavir.1KG039200 Pavir.5KG748400
Pavir.1NG436200 Pavir.6KG370800 Pavir.6KG057700 Pavir.4KG107900 Pavir.2NG588800 Pavir.1KG057300 Pavir.3NG288800 Pavir.4KG249000 Pavir.6KG029800 Pavir.3KG049100 Pavir.5NG259600 Pavir.7KG356900 Pavir.7NG065700 Pavir.5NG040400 Pavir.6NG142600 Pavir.5NG576500 Pavir.2NG205300 Pavir.3KG149700 Pavir.9NG132700 Pavir.8KG337100 Pavir.3KG133600 Pavir.5KG627100 Pavir.9NG699900 Pavir.8KG005200 Pavir.6NG276900
